Type VI secretion system in Citrifermentans bremense R4

Genome GCF_014218275.1 (Thermodesulfobacteriota); 12 of 25 orthologous groups present.

- TssA, Type VI secretion system cap component TssA/VasJ/EvfE, contains ImpA_N domain (COG3515): GEOBRER4_RS05885 (WP_185244621.1, 438 aa)
- TssB, Type VI secretion system sheath component TssB/VipA/Hcp2 (COG3516): GEOBRER4_RS05890 (WP_185244622.1, 176 aa)
- TssC, Type VI secretion system sheath component TssC/VipB (COG3517): GEOBRER4_RS05895 (WP_185244623.1, 495 aa)
- TssD, Type VI secretion system tube protein TssD/Hcp (COG3157): GEOBRER4_RS05900 (WP_185244624.1, 165 aa)
- TssE, Type VI secretion system baseplate component TssE (COG3518): GEOBRER4_RS05905 (WP_185244625.1, 160 aa)
- TssF, Type VI secretion system baseplate component TssF/VasA (COG3519): GEOBRER4_RS05910 (WP_185244626.1, 590 aa)
- TssG, Type VI secretion system baseplate component TssG (COG3520): GEOBRER4_RS05915 (WP_185244627.1, 345 aa)
- TssI, Type VI secretion system spike component VgrG/TssI (COG3501): GEOBRER4_RS05935 (WP_185244631.1, 683 aa)
- TssJ, Type VI secretion system outer membrane lipoprotein TssJ/VasD/EvfM/SciN (COG3521): GEOBRER4_RS05865 (WP_185244617.1, 162 aa)
- TssK, Type VI secretion system baseplate component TssK/ImpJ/VasE (COG3522): GEOBRER4_RS05870 (WP_226377897.1, 462 aa)
- TssL, Type VI secretion system membrane component TssL/VasF/DotU (COG3455): GEOBRER4_RS05875 (WP_185244619.1, 219 aa)
- TssM, Type VI secretion system membrane component TssM/ImcF/VasK (COG3523): GEOBRER4_RS05880 (WP_185244620.1, 1134 aa)
Not found in this genome: TssN (COG6047), TssO (COG6048), Fha1 (COG3456), PAAR (COG4104), TagF (COG3913), TagJ (COG4455), TagO (COG6040), Tai4 (COG6045), Tsi6 (COG6042), Tsi6 (COG6043), TsiV (COG6046), Tae4 (COG6044), VasL (COG6041)
